Glyoxylate cycle in Rhizopogon vesiculosus

Class: Carbohydrate metabolism. Proteins placed by automatic annotation (unreviewed entries).

Sub-pathway: (S)-malate from isocitrate
Step 2 of 2: malate synthase (EC 2.3.3.9). Genes: GET1 (AZE42_08859, A0A1J8QFE6), AZE42_00006 (A0A1J8QX02)
  glyoxylate + acetyl-CoA + H2O = (S)-malate + CoA + H(+) [RHEA:18181]
